MapMan bin: Carbohydrate metabolism > starch metabolism > biosynthesis > ISA1-ISA2 isoamylase-type starch debranching complex > component *(ISA2)
Species: Solanum tuberosum
Database: MapMan bin assignment (Mercator4 v7, UniTato)
Identifier: 3.2.2.7.2
Parent bin: Carbohydrate metabolism > starch metabolism > biosynthesis > ISA1-ISA2 isoamylase-type starch debranching complex

Genes assigned to this bin (1):
- Soltu.DM.09G019230
